# ABC transporters - Luteibacter aegosomatissinici
KEGG pathway laeo02010
Organism: Luteibacter aegosomatissinici (Prokaryotes > Bacteria > other Gammaproteobacteria > Luteibacter)
Projected from a reference pathway through KEGG orthologs, so not all of it need apply to this organism.
Only part of this genome's gene assignments is listed here.
Class: Environmental Information Processing > Membrane transport

[Interactions and regulation (reference wiring, genes placed by orthology)]
- Sulfate/Thiosulfate is linked to the complex of cysW + cysT (relation type not given).
- Orthophosphate is linked to the complex of pstB + pstA + pstC + pstS (relation type not given).
- Orthophosphoric monoester is linked to phnD (relation type not given).
- Lipopolysaccharide is linked to L2Y97_04330 [wzm] (relation type not given).
- Fe3+ is linked to L2Y97_08465 [afuA] (relation type not given).
- Molybdate is linked to the complex of modB + modA (relation type not given).
- Lipoprotein is linked to lolD (relation type not given).
- Lipopolysaccharide is linked to the complex of lptB + lptG + lptF (relation type not given).
- Heme is linked to the complex of ccmA + ccmB (relation type not given).
- Maltose/Maltodextrin is linked to ugpC (relation type not given).
- Betaine/Choline/L-Proline is linked to L2Y97_18610 [opuC] (relation type not given).
- Galactose oligosaccharide/Cyclomaltodextrin/Maltodextrin is linked to ugpC (relation type not given).
- Melibiose/Raffinose/Isomaltotriose is linked to ugpC (relation type not given).
- Mannitol/D-Sorbitol is linked to ugpC (relation type not given).
- D-Methionine is linked to L2Y97_09845 [metN] (relation type not given).
- Sucrose/Maltose/alpha,alpha-Trehalose is linked to ugpC (relation type not given).
- Cellobiose is linked to ugpC (relation type not given).
- alpha-1,5-L-Arabinobiose/alpha-1,5-L-Arabinotriose/alpha-1,5-L-Arabinotetraose is linked to ugpC (relation type not given).
- Chitobiose is linked to ugpC (relation type not given).
- Phospholipid is linked to mlaD (relation type not given).
- D-Glucose/D-Mannose is linked to ugpC (relation type not given).
- L-Arabinose is linked to araG (relation type not given).
- D-Xylose is linked to xylF (relation type not given).
- AI-2/D-Ribose/D-Xylose is linked to the complex of rbsC + rbsB (relation type not given).

[Genes]
- L2Y97_08465: ABC transporter substrate-binding protein [K02012]
- modB (L2Y97_00850): molybdate transport system permease protein [K02018]
- modA (L2Y97_00845): molybdate transport system substrate-binding protein [K02020]
- pstB (L2Y97_08240): phosphate transport system ATP-binding protein [K02036; EC 7.3.2.1]
- pstC (L2Y97_08250): phosphate transport system permease protein [K02037]
- pstA (L2Y97_08245): phosphate transport system permease protein [K02038]
- pstS (L2Y97_08255): phosphate transport system substrate-binding protein [K02040]
- phnD (L2Y97_18010): phosphonate transport system substrate-binding protein [K02044]
- cysT (L2Y97_16305): sulfate/thiosulfate transport system permease protein [K02046]
- cysW (L2Y97_16310): sulfate/thiosulfate transport system permease protein [K02047]
- mlaD (L2Y97_19540): outer membrane lipid asymmetry maintenance protein MlaD [K02067]
- L2Y97_09845: methionine ABC transporter ATP-binding protein [K02071]
- ccmA (L2Y97_09670): heme exporter protein A [K02193; EC 7.6.2.5]
- ccmB (L2Y97_09665): heme exporter protein B [K02194]
- ccmD (L2Y97_09655): heme exporter protein D [K02196]
- L2Y97_18610: hypothetical protein [K05845]
- rbsD (L2Y97_22225): D-ribose pyranase [K06726; EC 5.4.99.62]
- lptB (L2Y97_04630): lipopolysaccharide export system ATP-binding protein [K06861; EC 7.5.2.5]
- lptF (L2Y97_17275): lipopolysaccharide export system permease protein [K07091]
- L2Y97_04330: ABC transporter permease [K09690]
- lolD (L2Y97_09770): lipoprotein-releasing system ATP-binding protein [K09810; EC 7.6.2.-]
- ftsX (L2Y97_01940): cell division transport system permease protein [K09811]
- ftsE (L2Y97_01935): cell division transport system ATP-binding protein [K09812]
- ugpC (L2Y97_01860): multiple sugar transport system ATP-binding protein [K10112; EC 7.5.2.-]
- rbsB (L2Y97_22240): ribose transport system substrate-binding protein [K10439]
- rbsC (L2Y97_22235): ribose transport system permease protein [K10440]
- araG (L2Y97_20190): L-arabinose transport system ATP-binding protein [K10539; EC 7.5.2.12]
- xylF (L2Y97_03250): D-xylose transport system substrate-binding protein [K10543]
- msbA (L2Y97_13685): ATP-binding cassette, subfamily B, bacterial MsbA [K11085; EC 7.5.2.6]
- lptG (L2Y97_17280): lipopolysaccharide export system permease protein [K11720]
